A KEGG organism pathway
Organism: Candidatus Rickettsia kotlanii (Prokaryotes > Bacteria > Alphaproteobacteria > Rickettsia)
The steps and any description are KEGG's general ones. This genome's genes are matched to them by orthology.
Only part of this genome's gene assignments is listed here.

[Genes]
dnaK (FLA4_06420): molecular chaperone DnaK [K04043]
groL (FLA4_00430): chaperonin GroEL [K04077; EC 5.6.1.7]
htpG (FLA4_03420): molecular chaperone HtpG [K04079]

The pathway described above: Integrated stress response (ISR) signaling pathway - Candidatus Rickettsia kotlanii
KEGG pathway rkt04156
Class: Cellular Processes > Cell growth and death
